Vancomycin resistance - Cellulophaga lytica HI1
KEGG pathway clh01502
Organism: Cellulophaga lytica HI1 (Prokaryotes > Bacteria > Bacteroidota > Cellulophaga)
Derived from the reference map by orthology, which does not show that the pathway is active here.
Class: Human Diseases > Drug resistance: antimicrobial

Vancomycin (VCM) is a glycopeptide antibiotic agent that inhibits the synthesis of peptidolgycan in the production of bacterial cell walls. It is active in most Gram-positive bacteria and acts by binding to the D-Ala-D-Ala C-terminus of pentapeptide, thus blocking the addition of subunits to the peptidoglycan backbone. The resistance to VCM was first described among enterococci in the late 1980s in Europe. Subsequently, vancomycin-resistant enteococci (VRE) have been observed in many countries. The genes encoding resistance are carried on plasmids that can tranfer themselves from cell to cell and on tranponsons that can jump from plamids to the chromosome. Up to now, at least six resistance operon types are characterized, namely VanA, VanB, VanC, VanD, VanE and VanG. The VanA and VanB operons are detected on plasmids or in the chromosome, whereas the rest are found in the chromosome. In addition, Streptomyces, which is non-pathogenic, non-glycopeptide-producing actinomycete, also shows high-level resistance to VCM. In Streptomyces, novel genes (vanK and vanJ) are characterized with no counterparts found in the resistance clusters of pathogenic bacteria. The expression of vancomycin resistance pathway is induced by the VanS-VanR two component system, and D-Ala-D-Lac or D-Ala-D-Ser dipsipeptides are formed in place of D-Ala-D-Ala dipeptide. Thus, VCM cannot bind to pentadepsipeptide[D-Lac] or pentadepsipeptide[D-Ser]. The D-Ala-D-Lac variation shows high levels of resistance to VCM, especially in VanA type, wheras the D-Ala-D-Ser variation shows low levels of resistance. The modified pepidoglycan can interact with cross-linking enzymes (PBPs), thus cell wall is successfully formed.

Genes:
- IX49_13020: peptidase M15 [K08641; EC 3.4.13.22]
- IX49_02565: D-alanine--D-alanine ligase [K01921; EC 6.3.2.4]
- IX49_05790: alanine racemase [K01775; EC 5.1.1.1]
- IX49_10265: UDP-N-acetylmuramoyl-tripeptide--D-alanyl-D-alanine ligase [K01929; EC 6.3.2.10]
- IX49_10015: phospho-N-acetylmuramoyl-pentapeptide-transferase [K01000; EC 2.7.8.13]
- IX49_10030: UDP-diphospho-muramoylpentapeptide beta-N-acetylglucosaminyltransferase [K02563; EC 2.4.1.227]
